Organism: Nocardioides luteus. Proteins placed by automatic annotation (unreviewed entries).

Sub-pathway: UDP-N-acetyl-alpha-D-glucosamine from N-acetyl-alpha-D-glucosamine 1-phosphate
Step 1 of 1: UDP-N-acetylglucosamine diphosphorylase (EC 2.7.7.23); glucosamine-1-phosphate N-acetyltransferase (EC 2.3.1.157). Genes: glmU (UG56_026625, A0A1J4MWL1)
  N-acetyl-alpha-D-glucosamine 1-phosphate + UTP + H(+) = UDP-N-acetyl-alpha-D-glucosamine + diphosphate [RHEA:13509]
  alpha-D-glucosamine 1-phosphate + acetyl-CoA = N-acetyl-alpha-D-glucosamine 1-phosphate + CoA + H(+) [RHEA:13725]

Pathway: UDP-N-acetyl-alpha-D-glucosamine biosynthesis (nucleotide-sugar biosynthesis) in Nocardioides luteus.
